L-proline biosynthesis in Chauna torquata

Class: Amino-acid biosynthesis. Proteins placed by automatic annotation (unreviewed entries).

Sub-pathway: L-glutamate 5-semialdehyde from L-ornithine
Step 1 of 1: ornithine aminotransferase (EC 2.6.1.13). Genes: Oat (CHATOR_R13170, A0A7L0KE87)
  a 2-oxocarboxylate + L-ornithine = L-glutamate 5-semialdehyde + an L-alpha-amino acid [RHEA:13877]
  L-ornithine + 2-oxoglutarate = L-glutamate 5-semialdehyde + L-glutamate [RHEA:25160]

Sub-pathway: L-proline from L-glutamate 5-semialdehyde
Step 1 of 1: pyrroline-5-carboxylate reductase (EC 1.5.1.2). Genes: Pycr3 (CHATOR_R05031, A0A7L0K7D6), Pycr2 (CHATOR_R09055, A0A7L0KDV9)
  L-proline + NADP(+) = (S)-1-pyrroline-5-carboxylate + NADPH + 2 H(+) [RHEA:14109]
  L-proline + NAD(+) = (S)-1-pyrroline-5-carboxylate + NADH + 2 H(+) [RHEA:14105]
